Organism: Campylobacter devanensis. Proteins placed by automatic annotation (unreviewed entries).

Sub-pathway: protoheme from protoporphyrin-IX
Step 1 of 1: protoporphyrin ferrochelatase (EC 4.98.1.1); coproporphyrin ferrochelatase (EC 4.99.1.9). Genes: hemH (CIGN_1105, A0A1X9ST43)
  heme b + 2 H(+) = protoporphyrin IX + Fe(2+) [RHEA:22584]
  Fe-coproporphyrin III + 2 H(+) = coproporphyrin III + Fe(2+) [RHEA:49572]

Pathway: protoheme biosynthesis (porphyrin-containing compound metabolism) in Campylobacter devanensis.
